One subsystem of EMBL GEMs Micromonospora pallida DSM 43817, a genome-scale metabolic model of Micromonospora pallida DSM 43817: 6 reactions and 9 genes.
The model file names no subsystems; reactions are grouped by the subsystem or pathway that their identifiers have in BiGG, VMH, KEGG or MetaCyc, so a group may be only a fragment of its pathway.

1. Alanine racemase, EC 5.1.1.1
   L-Alanine ⇌ D-Alanine  (cytosol)
   Genes: WP_091650386.1

2. L-asparaginase, EC 3.5.1.38
   L-Asparagine + H2O → L-Aspartate + Ammonium  (periplasm)
   Genes: WP_091648808.1

3. L-asparaginase, EC 3.5.1.38
   L-Asparagine + H2O → L-Aspartate + Ammonium  (cytosol)
   Genes: WP_091648808.1 or WP_091653339.1

4. Asparagine synthase (glutamine-hydrolysing), EC 6.3.5.4
   L-Aspartate + ATP + L-Glutamine + H2O → AMP + L-Asparagine + L-Glutamate + H+ + Diphosphate  (cytosol)
   Genes: WP_091645112.1 or WP_091646778.1 or WP_091652461.1

5. Aspartate transaminase, EC 2.6.1.1
   2-Oxoglutarate + L-Aspartate ⇌ L-Glutamate + Oxaloacetate  (cytosol)
   Genes: WP_091638804.1 or WP_091642320.1

6. L-aspartate oxidase, EC 1.4.3.2
   L-Aspartate + H2O + O2 → Hydrogen peroxide + Ammonium + Oxaloacetate  (cytosol)
   Genes: WP_091649269.1

Genes: WP_091650386.1, WP_091648808.1, WP_091653339.1, WP_091645112.1, WP_091646778.1, WP_091652461.1, WP_091649269.1, WP_091638804.1, WP_091642320.1

Subsystem: Alanine and Aspartate Metabolism